Malonyl-CoA biosynthesis in Puccinia striiformis f. sp. tritici PST-78

Class: Lipid metabolism. Proteins placed by automatic annotation (unreviewed entries).

Sub-pathway: malonyl-CoA from acetyl-CoA
Step 1 of 1: biotin carboxylase (EC 6.3.4.14); acetyl-CoA carboxylase (EC 6.4.1.2). Genes: PSTG_03253 (A0A0L0VXH0)
  N(6)-biotinyl-L-lysyl-[protein] + hydrogencarbonate + ATP = N(6)-carboxybiotinyl-L-lysyl-[protein] + ADP + phosphate + H(+) [RHEA:13501]
  hydrogencarbonate + acetyl-CoA + ATP = malonyl-CoA + ADP + phosphate + H(+) [RHEA:11308]
